Organism: Setaria italica
Source: MapMan bin assignment (PLAZA 5.0)

Genes assigned to this bin (4):
Seita.5G223300, Seita.3G137600, Seita.4G224900, Seita.5G244500

MapMan bin: Protein translocation > nucleus > nucleocytoplasmic transport > GTPase (Ran)
Identifier: 23.5.1.3
Parent bin: Protein translocation > nucleus > nucleocytoplasmic transport
